A KEGG organism pathway
Organism: Neisseria animalis (Prokaryotes > Bacteria > Betaproteobacteria > Neisseria)
Projected from a reference pathway through KEGG orthologs, so not all of it need apply to this organism.

## Genes
* D0T90_08840: D-alanyl-D-alanine dipeptidase [K08641; EC 3.4.13.22]
* D0T90_03505: D-alanine--D-alanine ligase [K01921; EC 6.3.2.4]
* alr (D0T90_01580): alanine racemase [K01775; EC 5.1.1.1]
* D0T90_03670: UDP-N-acetylmuramoyl-tripeptide--D-alanyl-D-alanine ligase [K01929; EC 6.3.2.10]
* D0T90_03665: phospho-N-acetylmuramoyl-pentapeptide-transferase [K01000; EC 2.7.8.13]
* murG (D0T90_03645): undecaprenyldiphospho-muramoylpentapeptide beta-N-acetylglucosaminyltransferase [K02563; EC 2.4.1.227]

Name of this pathway: Vancomycin resistance - Neisseria animalis
KEGG pathway naq01502
Class: Human Diseases > Drug resistance: antimicrobial
